Tricarboxylic acid cycle in Fusarium pseudocircinatum

Class: Carbohydrate metabolism. Proteins placed by automatic annotation (unreviewed entries).

Sub-pathway: succinate from succinyl-CoA (ligase route)
Step 1 of 1: succinate--CoA ligase (ADP-forming) (EC 6.2.1.5). Genes: FPCIR_8039 (A0A8H5L7M5), FPCIR_6853 (A0A8H5LEZ7), FPCIR_10828 (A0A8H5NWZ0)
  succinate + ATP + CoA = succinyl-CoA + ADP + phosphate [RHEA:17661]

Sub-pathway: fumarate from succinate (eukaryal route)
Step 1 of 1: succinate dehydrogenase (EC 1.3.5.1). Genes: FPCIR_13222 (A0A8H5NRD2), FPCIR_11299 (A0A8H5NUC2)
  a quinone + succinate = fumarate + a quinol [RHEA:40523]
